Gemmobacter-aquarius (paromita98/RECONSTRUCTION-OF-GENOME-SCALE-METABOLIC-MODEL): acetaldehyde biosynthesis II
Organism: Paragemmobacter aquarius
4 reactions and 1 gene.

reaction | equation | compartment | EC | gene rule | PMID
rxn00011_c0: pyruvate:thiamin diphosphate acetaldehydetransferase (decarboxylating) | H+ + Pyruvate + TPP => CO2 + 2-Hydroxyethyl-ThPP | cytosol | 2.2.1.6, 4.1.3.18 | NZ_CP028918_1_1939877_1941601 | -
rxn00544_c0: rxn00544 | TPP + Acetaldehyde <=> 2-Hydroxyethyl-ThPP | cytosol | 4.1.1.1 | - | -
rxn00168_c0: pyruvate carboxy-lyase (acetaldehyde-forming) | H+ + Pyruvate => CO2 + Acetaldehyde | cytosol | 4.1.1.1 | - | -
rxn13209_c0: 4-Methyl-2-oxopentanoate decarboxylase | H+ + 4MOP => CO2 + 3-Methylbutanal | cytosol | 4.1.1.1 | - | -